Base excision repair - Providencia sp. TYF-12
KEGG pathway prov03410
Organism: Providencia sp. TYF-12 (Prokaryotes > Bacteria > Enterobacteria > Providencia)
Genes are placed on KEGG's reference pathway by orthology. The organism may not use every step.
Only part of this genome's gene assignments is listed here.
Class: Genetic Information Processing > Replication and repair

Genes
  xthA (ABE954_10625): exodeoxyribonuclease III [K01142; EC 3.1.11.2]
  ABE954_01320: DNA-3-methyladenine glycosylase [K01247; EC 3.2.2.21]
  ligB (ABE954_01645): DNA ligase (NAD+) [K01972; EC 6.5.1.2]
  ligA (ABE954_08335): DNA ligase (NAD+) [K01972; EC 6.5.1.2]
  polA (ABE954_01825): DNA polymerase I [K02335; EC 2.7.7.7]
  mutY (ABE954_04535): A/G-specific adenine glycosylase [K03575; EC 3.2.2.31]
  ung (ABE954_07845): uracil-DNA glycosylase [K03648; EC 3.2.2.27]
  recJ (ABE954_07195): single-stranded-DNA-specific exonuclease [K07462; EC 3.1.-.-]
  mutM (ABE954_21540): formamidopyrimidine-DNA glycosylase [K10563; EC 3.2.2.23, 4.2.99.18]
  nth (ABE954_10925): endonuclease III [K10773; EC 3.2.2.-, 4.2.99.18]
